UDP-alpha-D-xylose biosynthesis in Thermogemmatispora tikiterensis

Class: Nucleotide-sugar biosynthesis. Proteins placed by automatic annotation (unreviewed entries).

Other members. Genes: A4R35_05940 (A0A328VDW1)
